Organism: Chara braunii
Source: MapMan bin assignment (PLAZA 5.0)

Genes assigned to this bin (1):
- CBR_g39189

MapMan bin: Cellular respiration > oxidative phosphorylation > ATP synthase complex > membrane MF0 subcomplex > subunit g
Identifier: 2.4.6.1.5
Parent bin: Cellular respiration > oxidative phosphorylation > ATP synthase complex > membrane MF0 subcomplex
